Alpha-ribazole biosynthesis in Fusobacterium necrogenes

Class: Nucleoside biosynthesis. Proteins placed by automatic annotation (unreviewed entries).

Sub-pathway: alpha-ribazole from 5,6-dimethylbenzimidazole
Step 1 of 2: nicotinate-nucleotide--dimethylbenzimidazole phosphoribosyltransferase (EC 2.4.2.21). Genes: cobT (NCTC10723_00534, A0A377GWV3)
  5,6-dimethylbenzimidazole + nicotinate beta-D-ribonucleotide = alpha-ribazole 5'-phosphate + nicotinate + H(+) [RHEA:11196]
